A KEGG organism pathway
Organism: Sporomusa ovata (Prokaryotes > Bacteria > other Bacillota > Sporomusa)
The steps and any description are KEGG's general ones. This genome's genes are matched to them by orthology.
Only part of this genome's gene assignments is listed here.

Interactions and regulation (reference wiring, genes placed by orthology):
- macA_3 group (macA_3, macA_4, acrE_2, macA_11, bepF_1, acrA_3, bepF_2) binds bepE_1 group (bepE_1, mdtB_1, mdtC_1, bepE_2, mdtB_2, bepE_6, bepE_7, mdtB_3).
- The complex of macA_3 group + bepE_1 group binds tolC_1 group (tolC_1, tolC_2, tolC_3, tolC_4).
- lpxA_1/lpxA_2 activates KDO2-lipid A.

Genes:
- lpxA_1 (SOV_15140): (GenBank) Acyl-[acyl-carrier-protein]--UDP-N-acetylglucosamine O-acyltransferase [K00677; EC 2.3.1.129]
- lpxA_2 (SOV_41110): (GenBank) Acyl-[acyl-carrier-protein]--UDP-N-acetylglucosamine O-acyltransferase [K00677; EC 2.3.1.129]
- lytC_1 (SOV_00440): (GenBank) N-acetylmuramoyl-L-alanine amidase LytC precursor [K01448; EC 3.5.1.28]
- cwlD (SOV_05010): (GenBank) Germination-specific N-acetylmuramoyl-L-alanine amidase precursor [K01448; EC 3.5.1.28]
- amiC_1 (SOV_10000): (GenBank) N-acetylmuramoyl-L-alanine amidase AmiC precursor [K01448; EC 3.5.1.28]
- lytC_2 (SOV_18950): (GenBank) N-acetylmuramoyl-L-alanine amidase LytC precursor [K01448; EC 3.5.1.28]
- lytC_4 (SOV_29020): (GenBank) N-acetylmuramoyl-L-alanine amidase LytC precursor [K01448; EC 3.5.1.28]
- cwlC_1 (SOV_34530): (GenBank) Sporulation-specific N-acetylmuramoyl-L-alanine amidase [K01448; EC 3.5.1.28]
- cwlC_2 (SOV_35550): (GenBank) Sporulation-specific N-acetylmuramoyl-L-alanine amidase [K01448; EC 3.5.1.28]
- cwlC_3 (SOV_37440): (GenBank) Sporulation-specific N-acetylmuramoyl-L-alanine amidase [K01448; EC 3.5.1.28]
- macA_3 (SOV_16180): membrane fusion protein, multidrug efflux system [K03585]
- macA_4 (SOV_25290): membrane fusion protein, multidrug efflux system [K03585]
- acrE_2 (SOV_30590): membrane fusion protein, multidrug efflux system [K03585]
- macA_11 (SOV_43760): membrane fusion protein, multidrug efflux system [K03585]
- bepF_1 (SOV_47850): membrane fusion protein, multidrug efflux system [K03585]
- acrA_3 (SOV_48160): membrane fusion protein, multidrug efflux system [K03585]
- bepF_2 (SOV_48850): membrane fusion protein, multidrug efflux system [K03585]
- htrA (SOV_45710): (GenBank) Putative serine protease HtrA [K04771; EC 3.4.21.107]
- tolC_1 (SOV_06490): outer membrane protein [K12340]
- tolC_2 (SOV_06750): outer membrane protein [K12340]
- tolC_3 (SOV_38100): outer membrane protein [K12340]
- tolC_4 (SOV_41270): outer membrane protein [K12340]
- bepE_1 (SOV_07920): multidrug efflux pump [K18138]
- mdtB_1 (SOV_16190): multidrug efflux pump [K18138]
- mdtC_1 (SOV_25280): multidrug efflux pump [K18138]
- bepE_2 (SOV_30580): multidrug efflux pump [K18138]
- mdtB_2 (SOV_43750): multidrug efflux pump [K18138]
- bepE_6 (SOV_47840): multidrug efflux pump [K18138]
- bepE_7 (SOV_48150): multidrug efflux pump [K18138]
- mdtB_3 (SOV_48840): multidrug efflux pump [K18138]

Name of this pathway: Cationic antimicrobial peptide (CAMP) resistance - Sporomusa ovata
KEGG pathway sova01503
Class: Human Diseases > Drug resistance: antimicrobial

Cationic antimicrobial peptides (CAMPs) play an important role in host defense against microbial infection and are key components of the innate immune response. These are found among all classes of life ranging from prokaryotes to humans. In addition to the natural peptides, thousands of synthetic variants have been produced. CAMPs weaken the integrity of the bacterial inner and outer membranes and subsequently kill bacterial cells. On the other hand, bacteria have developed a number of mechanisms against CAMPs. These resistance mechanisms include decreased affinity to CAMPs by substitution of anionic cell surface constituents with cationic molecules; biosynthesis and crosslinking of cell envelope components; external trapping mechanisms that bind or neutralize the CAMPs by direct secretion of proteins, or the release of CAMPs binding molecules from the host cell surface; membrane efflux pumps; and production of peptidases.
